A KEGG organism pathway
Organism: Altererythrobacter sp. B11 (Prokaryotes > Bacteria > Alphaproteobacteria > Altererythrobacter)
Derived from the reference map by orthology, which does not show that the pathway is active here.

Genes:
- AEB_P0594: DNA polymerase III subunit epsilon [K02342; EC 2.7.7.7]
- AEB_P1770: conserved hypothetical protein [K02342; EC 2.7.7.7]
- AEB_P2084: DNA polymerase III subunit alpha [K02337; EC 2.7.7.7]
- AEB_P2787: DNA polymerase III subunit gamma/tau [K02343; EC 2.7.7.7]
- AEB_P2263: DNA polymerase III subunit delta' [K02341; EC 2.7.7.7]
- AEB_P0362: DNA polymerase III subunit delta [K02340; EC 2.7.7.7]
- AEB_P1706: DNA polymerase III subunit chi [K02339; EC 2.7.7.7]
- AEB_P1578: DNA polymerase III subunit beta [K02338; EC 2.7.7.7]
- AEB_P0052: replicative DNA helicase [K02314; EC 5.6.2.3]
- AEB_P1882: DNA primase [K02316; EC 2.7.7.101]
- AEB_P1135: single-stranded DNA-binding protein [K03111]
- AEB_P0826: single-stranded DNA-binding protein [K03111]
- AEB_P2712: single-stranded DNA-binding protein [K03111]
- AEB_P3296: ribonuclease HI [K03469; EC 3.1.26.4]
- AEB_P2866: ribonuclease HII [K03470; EC 3.1.26.4]
- AEB_P0898: DNA polymerase I [K02335; EC 2.7.7.7]
- AEB_P1592: DNA ligase (NAD(+)) [K01972; EC 6.5.1.2]

This pathway is DNA replication - Altererythrobacter sp. B11.
KEGG pathway alb03030
Class: Genetic Information Processing > Replication and repair

A complex network of interacting proteins and enzymes is required for DNA replication. Generally, DNA replication follows a multistep enzymatic pathway. At the DNA replication fork, a DNA helicase (DnaB or MCM complex) precedes the DNA synthetic machinery and unwinds the duplex parental DNA in cooperation with the SSB or RPA. On the leading strand, replication occurs continuously in a 5 to 3 direction, whereas on the lagging strand, DNA replication occurs discontinuously by synthesis and joining of short Okazaki fragments. In prokaryotes, the leading strand replication apparatus consists of a DNA polymerase (pol III core), a sliding clamp (beta), and a clamp loader (gamma delta complex). The DNA primase (DnaG) is needed to form RNA primers. Normally, during replication of the lagging-strand DNA template, an RNA primer is removed either by an RNase H or by the 5 to 3 exonuclease activity of DNA pol I, and the DNA ligase joins the Okazaki fragments. In eukaryotes, three DNA polymerases (alpha, delta, and epsilon) have been identified. DNA primase forms a permanent complex with DNA polymerase alpha. PCNA and RFC function as a clamp and a clamp loader. FEN 1 and RNase H1 remove the RNA from the Okazaki fragments and DNA ligase I joins the DNA.
